beta-Lactam resistance - Weissella coleopterorum
KEGG pathway wco01501
Organism: Weissella coleopterorum (Prokaryotes > Bacteria > Bacilli > Weissella)
Projected from a reference pathway through KEGG orthologs, so not all of it need apply to this organism.
Class: Human Diseases > Drug resistance: antimicrobial

The beta-lactam antibiotics are the most widely used group of antibiotics, which exert their effect by interfering with the structural crosslinking of peptidoglycans in bacterial cell walls. Over the past decades, a rapid increase in the number of beta-lactam-resistant clinical isolates is observed. Bacterial resistance to beta-lactam antibiotics can be achieved by any of the following strategies: producing inactivating enzymes called beta-lactamases, altering the beta-lactam targets of penicillin-binding proteins (PBPs), reducing transport of beta-lactams into the periplasmic space via changes in porins, and using the mechanisms for exclusion of beta-lactams by way of efflux pumps. Resistance may result from intrinsic properties of organisms, through gene mutations, and through plasmid- and transposon-specified genes.

[Interactions and regulation (reference wiring, genes placed by orthology)]
- beta-Lactam antibiotics inhibits G7084_05780 [mrcA], G7084_03555 [pbp2A] and G7084_05695 [abcA].

[Genes]
- G7084_05695: ABC transporter ATP-binding protein [K18104; EC 7.6.2.2]
- G7084_06970: penicillin-binding protein [K18149]
- G7084_05780: carboxypeptidase [K05366; EC 2.4.99.28, 3.4.16.4]
- G7084_03555: PBP1A family penicillin-binding protein [K12555; EC 2.4.99.28, 3.4.16.4]
